Organism: Mus musculus (translated from human by orthology)
Evidence: text mining, prediction, high-throughput screens or automatic expansion of pathway diagrams; not curated as such by hand

Text-mined or predicted regulation:
1. Jun (Transcription factor Jun) acts on [this gene product] [Sparser; PMID 32929041]
2. Hesx1 (Homeobox expressed in ES cells 1) induces transcription of [this gene product] [ExTRI; PMID 2145724]
3. Klf5 (Krueppel-like factor 5) induces transcription of [this gene product] [ExTRI; PMID 20086047]
4. Transcription factors without a cited paper, each regulates transcription of [this gene product]: Batf [ENCODE-proximal]; Ctcf, Egr1, Esr1, Ets1, Foxp1, Vdr [PAZAR, DoRothEA confidence D]; Hoxa9, Lyl1, Meis1, Snapc4, Tbx21 [ReMap, DoRothEA confidence D]; Spi1 [ARACNe-GTEx, PAZAR, DoRothEA confidence D]; Stat1 [PAZAR, ReMap, DoRothEA confidence B]
5. Phosphorylation at Ser194 by Jun [Sparser; PMID 32929041]
6. Phosphorylation at Ser198 by Jun [Sparser; PMID 32929041]

Target: Nlrp3
Identifier: Q8R4B8
Protein name: NACHT, LRR and PYD domains-containing protein 3